# Lipid metabolism > lipid degradation > sphingolipid degradation > ceramidase activities > alkaline ceramidase (ACER)

Organism: Erigeron canadensis
Source: MapMan bin assignment (PLAZA 5.0)

Genes assigned to this bin (1):
- ECA248G3896

Identifier: 5.7.5.2.2
Parent bin: Lipid metabolism > lipid degradation > sphingolipid degradation > ceramidase activities
